MapMan bin: Cell cycle organisation > organellar DNA replication > genome stability maintenance > DNA translocase (RecG)
Species: Medicago truncatula
Database: MapMan bin assignment (PLAZA 5.0)
Identifier: 13.5.8.2
Parent bin: Cell cycle organisation > organellar DNA replication > genome stability maintenance

Genes assigned to this bin (2):
- Medtr1g031140
- Medtr3g079900
